Organism: Punica granatum
Source: MapMan bin assignment (PLAZA 5.0)

Genes assigned to this bin (3):
- PGR044G1082
- PGR031G3612
- PGR031G3486

MapMan bin: Protein homeostasis > protein quality control > smallHsp holdase chaperone activities > class-C-II protein
Identifier: 19.1.8.2
Parent bin: Protein homeostasis > protein quality control > smallHsp holdase chaperone activities
